# RNA biosynthesis > transcriptional regulation > AHL transcription factor superfamily > clade-A transcription factor (AHL)

Organism: Eucalyptus grandis
Source: MapMan bin assignment (PLAZA 5.0)

Genes assigned to this bin (12):
- LOC104415381 (AT-hook motif nuclear-localized protein 19)
- LOC104417256 (AT-hook motif nuclear-localized protein 20)
- LOC104419059 (AT-hook motif nuclear-localized protein 25)
- LOC104421912 (AT-hook motif nuclear-localized protein 15)
- LOC104425035 (AT-hook motif nuclear-localized protein 16)
- LOC104441305 (AT-hook motif nuclear-localized protein 23)
- LOC104441842 (AT-hook motif nuclear-localized protein 26)
- LOC104442013 (AT-hook motif nuclear-localized protein 23)
- LOC104442235 (AT-hook motif nuclear-localized protein 22)
- LOC104443555 (AT-hook motif nuclear-localized protein 23)
- LOC104450351 (AT-hook motif nuclear-localized protein 25)
- LOC104452470 (uncharacterized LOC104452470)

Identifier: 15.5.8.1
Parent bin: RNA biosynthesis > transcriptional regulation > AHL transcription factor superfamily
